Glycolysis in Komagataeibacter xylinus E25

Genome GCF_000550765.1 (Alphaproteobacteria); 12 of 18 orthologous groups present.

- Glk, Glucokinase (COG0837; EC 2.7.1.2): H845_RS03340 (WP_025437719.1, 322 aa)
  D-glucose + ATP = D-glucose 6-phosphate + ADP + H(+)
- Pgi, Glucose-6-phosphate isomerase (COG0166; EC 5.3.1.9): H845_RS14150 (WP_025439650.1, 952 aa)
  alpha-D-glucose 6-phosphate = beta-D-fructose 6-phosphate
- OxdD, Oxalate decarboxylase/archaeal phosphoglucose isomerase (COG2140; EC 5.3.1.9): H845_RS16375 (WP_025439994.1, 389 aa)
  alpha-D-glucose 6-phosphate = beta-D-fructose 6-phosphate
- RbsK, 6-phosphofructokinase, ribokinase family (COG0524; EC 2.7.1.11): H845_RS00980 (WP_025437281.1, 315 aa), H845_RS13015 (WP_025439466.1, 336 aa)
  beta-D-fructose 6-phosphate + ATP = beta-D-fructose 1,6-bisphosphate + ADP + H(+)
- Fba, Fructose bisphosphate aldolase, class II (COG0191; EC 4.1.2.13): H845_RS06000 (WP_025438199.1, 368 aa)
  beta-D-fructose 1,6-bisphosphate = D-glyceraldehyde 3-phosphate + dihydroxyacetone phosphate
- Fba1, Fructose bisphosphate aldolase, class I (COG3588; EC 4.1.2.13): H845_RS06845 (WP_025438358.1, 298 aa)
  beta-D-fructose 1,6-bisphosphate = D-glyceraldehyde 3-phosphate + dihydroxyacetone phosphate
- TpiA, Triosephosphate isomerase (COG0149; EC 5.3.1.1): H845_RS09240 (WP_025438801.1, 247 aa)
  D-glyceraldehyde 3-phosphate = dihydroxyacetone phosphate
- GapA, Glyceraldehyde-3-phosphate dehydrogenase (COG0057; EC 1.2.1.12): H845_RS01950 (WP_025437459.1, 340 aa)
  D-glyceraldehyde 3-phosphate + phosphate + NAD(+) = (2R)-3-phospho-glyceroyl phosphate + NADH + H(+)
- Pgk, 3-phosphoglycerate kinase (COG0126; EC 2.7.2.3): H845_RS01945 (WP_025437458.1, 407 aa)
  (2R)-3-phosphoglycerate + ATP = (2R)-3-phospho-glyceroyl phosphate + ADP
- GpmI, Phosphoglycerate mutase, BPG-independent (COG0696; EC 5.4.2.12): H845_RS10560 (WP_025439030.1, 517 aa)
  (2R)-2-phosphoglycerate = (2R)-3-phosphoglycerate
- Eno, Enolase (COG0148; EC 4.2.1.11): H845_RS08245 (WP_025438613.1, 426 aa)
  (2R)-2-phosphoglycerate = phosphoenolpyruvate + H2O
- PykF, Pyruvate kinase (COG0469; EC 2.7.1.40): H845_RS15675 (WP_025439924.1, 479 aa)
  pyruvate + ATP = phosphoenolpyruvate + ADP + H(+)
Not found in this genome: Hxk (COG5026), PfkA (COG0205), Pfk2 (COG4809), FbaB (COG1830), GpmA (COG0588), ApgM (COG3635)
